Organism: Mucilaginibacter terrenus. Proteins placed by automatic annotation (unreviewed entries).

Sub-pathway: ADP-L-glycero-beta-D-manno-heptose from D-glycero-beta-D-manno-heptose 7-phosphate
Step 4 of 4: ADP-glyceromanno-heptose 6-epimerase (EC 5.1.3.20). Genes: rfaD (DYU05_04105, A0A3E2NUZ9)
  ADP-D-glycero-beta-D-manno-heptose = ADP-L-glycero-beta-D-manno-heptose [RHEA:17577]

Pathway: ADP-L-glycero-beta-D-manno-heptose biosynthesis (nucleotide-sugar biosynthesis) in Mucilaginibacter terrenus.
